MapMan bin: Cell cycle organisation > DNA replication > elongation > DNA-tracking platform > sliding clamp protein (PCNA)
Species: Lonicera japonica
Database: MapMan bin assignment (PLAZA 5.0)
Identifier: 13.2.3.4.1
Parent bin: Cell cycle organisation > DNA replication > elongation > DNA-tracking platform

Genes assigned to this bin (2):
- Lj1A143T40
- Lj2A1074T37
